DUMP biosynthesis in Hymenobacter jeollabukensis

Class: Pyrimidine metabolism. Proteins placed by automatic annotation (unreviewed entries).

Sub-pathway: dUMP from dCTP (dUTP route)
Step 2 of 2: dUTP diphosphatase (EC 3.6.1.23). Genes: dut (FDY95_09800, A0A5R8WTU1)
  dUTP + H2O = dUMP + diphosphate + H(+) [RHEA:10248]
